Regulon: IGS.gm_7_00316 targets
Species: Chlorella variabilis NC64A
Database: PlantRegMap
Method: promoter scan with the factor's binding motif, no further support

Genes with the motif in their promoter (374):
IGS.gm_11_00124, IGS.gm_24_00137, fgenesh3_pg.C_scaffold_16000113, IGS.gm_18_00129, fgenesh3_pm.C_scaffold_9000005, IGS.gm_6_00040, IGS.gm_4_00005, estExt_Genewise1.C_40536, IGS.gm_28_00127, estExt_fgenesh3_pg.C_140059, IGS.gm_2_00597, fgenesh3_pg.C_scaffold_6000244, IGS.gm_13_00064, IGS.gm_7_00432, IGS.gm_12_00260, IGS.gm_34_00041, IGS.gm_420_00001, fgenesh3_pg.C_scaffold_18000159, IGS.gm_14_00060, IGS.gm_2_00396, estExt_fgenesh3_pg.C_40093, IGS.gm_4_00117, IGS.gm_16_00125, estExt_Genewise1.C_350064, e_gw1.34.10.1,
fgenesh3_pg.C_scaffold_7000212, estExt_Genewise1.C_80155, IGS.gm_2_00185, fgenesh3_pg.C_scaffold_10000001, estExt_Genewise1.C_260238, estExt_Genewise1.C_20255, IGS.gm_37_00021, IGS.gm_36_00068, IGS.gm_2_00572, gw1.5.298.1, IGS.gm_4_00456, IGS.gm_14_00190, IGS.gm_13_00161, IGS.gm_23_00063, fgenesh3_pm.C_scaffold_27000005, IGS.gm_5_00139, IGS.gm_8_00224, estExt_Genewise1.C_90193, IGS.gm_10_00187, fgenesh3_pg.C_scaffold_6000242, IGS.gm_5_00314, estExt_fgenesh3_pg.C_420012, IGS.gm_1_00544, estExt_fgenesh3_pg.C_110228, gw1.2.178.1,
IGS.gm_2_00184, fgenesh3_pg.C_scaffold_8000025, IGS.gm_8_00464, e_gw1.17.138.1, IGS.gm_8_00200, e_gw1.14.425.1, IGS.gm_5_00090, IGS.gm_8_00310, IGS.gm_24_00188, IGS.gm_16_00276, IGS.gm_5_00594, estExt_Genewise1.C_40025, IGS.gm_2_00245, IGS.gm_21_00060, estExt_fgenesh3_pg.C_160007, IGS.gm_23_00101, e_gw1.29.115.1, estExt_Genewise1.C_240158, IGS.gm_3_00599, estExt_fgenesh3_pg.C_170019, e_gw1.18.91.1, estExt_fgenesh3_pg.C_30211, IGS.gm_10_00150, estExt_fgenesh3_pg.C_180006, IGS.gm_4_00249,
IGS.gm_21_00101, e_gw1.125.2.1, IGS.gm_3_00257, IGS.gm_6_00296, IGS.gm_3_00586, IGS.gm_1_00463, e_gw1.12.56.1, IGS.gm_23_00015, e_gw1.29.141.1, gw1.5.693.1, e_gw1.11.245.1, IGS.gm_133_00001, IGS.gm_1_00248, IGS.gm_1_00686, estExt_fgenesh3_pg.C_100002, IGS.gm_4_00228, estExt_fgenesh3_pg.C_140037, IGS.gm_4_00428, gw1.11.180.1, IGS.gm_7_00455, e_gw1.3.560.1, IGS.gm_18_00089, IGS.gm_1_00358, fgenesh3_pg.C_scaffold_6000139, fgenesh3_pg.C_scaffold_19000125,
e_gw1.28.53.1, estExt_Genewise1.C_20104, IGS.gm_7_00459, IGS.gm_13_00193, estExt_fgenesh3_pg.C_140016, estExt_fgenesh3_pm.C_40011, IGS.gm_34_00076, IGS.gm_14_00193, IGS.gm_32_00091, IGS.gm_31_00086, e_gw1.15.265.1, IGS.gm_13_00099, e_gw1.24.172.1, IGS.gm_3_00598, IGS.gm_27_00124, IGS.gm_5_00234, IGS.gm_3_00287, IGS.gm_3_00145, IGS.gm_14_00116, IGS.gm_16_00278, IGS.gm_20_00096, IGS.gm_2_00692, fgenesh3_pg.C_scaffold_3000281, IGS.gm_5_00589, fgenesh3_pg.C_scaffold_15000042,
estExt_fgenesh3_pg.C_80256, estExt_fgenesh3_pg.C_70195, IGS.gm_23_00095, IGS.gm_5_00140, IGS.gm_10_00289, IGS.gm_36_00054, IGS.gm_20_00004, fgenesh3_pg.C_scaffold_4000228, IGS.gm_4_00538, IGS.gm_4_00085, fgenesh3_pg.C_scaffold_5000217, IGS.gm_7_00441, gw1.26.288.1, e_gw1.14.82.1, IGS.gm_15_00201, IGS.gm_18_00305, IGS.gm_3_00250, IGS.gm_14_00063, IGS.gm_10_00237, gw1.7.358.1, IGS.gm_12_00052, IGS.gm_18_00085, IGS.gm_15_00071, IGS.gm_6_00322, IGS.gm_19_00045,
estExt_Genewise1Plus.C_240198, estExt_Genewise1.C_270030, fgenesh3_pg.C_scaffold_4000236, IGS.gm_3_00288, IGS.gm_3_00408, IGS.gm_3_00399, IGS.gm_1_00645, estExt_Genewise1Plus.C_240143, fgenesh3_pg.C_scaffold_36000021, IGS.gm_4_00506, estExt_Genewise1.C_120586, IGS.gm_2_00183, IGS.gm_24_00165, estExt_fgenesh3_pg.C_10290, estExt_Genewise1.C_100086, fgenesh3_pg.C_scaffold_9000147, IGS.gm_1_00356, fgenesh3_pg.C_scaffold_2000192, IGS.gm_30_00059, fgenesh3_pg.C_scaffold_115000001, IGS.gm_9_00254, estExt_fgenesh3_pg.C_230054, fgenesh3_pg.C_scaffold_2000368, e_gw1.1.154.1, IGS.gm_12_00261,
IGS.gm_29_00075, estExt_Genewise1Plus.C_10608, estExt_fgenesh3_pg.C_50199, IGS.gm_16_00133, IGS.gm_7_00202, fgenesh3_pm.C_scaffold_9000009, IGS.gm_4_00565, IGS.gm_16_00203, IGS.gm_15_00079, IGS.gm_31_00077, gw1.183.3.1, estExt_fgenesh3_pg.C_10276, IGS.gm_18_00183, estExt_fgenesh3_pg.C_70027, IGS.gm_3_00595, IGS.gm_5_00316, estExt_Genewise1.C_130084, IGS.gm_16_00021, IGS.gm_5_00643, fgenesh3_pg.C_scaffold_40000005, IGS.gm_7_00418, estExt_Genewise1Plus.C_210141, estExt_Genewise1Plus.C_240239, IGS.gm_29_00002, IGS.gm_7_00213,
IGS.gm_25_00030, estExt_Genewise1.C_180214, estExt_Genewise1Plus.C_50116, IGS.gm_4_00358, IGS.gm_14_00015, estExt_fgenesh3_pg.C_170074, IGS.gm_8_00093, gw1.37.22.1, estExt_fgenesh3_pg.C_240076, IGS.gm_22_00087, estExt_fgenesh3_pg.C_260037, IGS.gm_28_00091, IGS.gm_9_00166, IGS.gm_6_00394, fgenesh3_pg.C_scaffold_11000080, IGS.gm_9_00228, IGS.gm_2_00686, IGS.gm_15_00353, e_gw1.52.3.1, IGS.gm_23_00099, IGS.gm_10_00180, fgenesh3_pg.C_scaffold_16000044, IGS.gm_28_00103, estExt_fgenesh3_pg.C_140071, IGS.gm_21_00148,
IGS.gm_7_00012, IGS.gm_22_00065, estExt_Genewise1.C_10645, IGS.gm_8_00241, fgenesh3_pg.C_scaffold_34000004, IGS.gm_6_00557, estExt_fgenesh3_kg.C_110002, IGS.gm_35_00060, IGS.gm_12_00116, fgenesh3_pg.C_scaffold_16000006, estExt_fgenesh3_pg.C_20353, fgenesh3_pg.C_scaffold_1000142, IGS.gm_10_00267, estExt_fgenesh3_pg.C_10136, IGS.gm_13_00166, IGS.gm_25_00075, IGS.gm_3_00396, IGS.gm_23_00059, fgenesh3_pg.C_scaffold_16000031, IGS.gm_17_00096, estExt_fgenesh3_pg.C_180155, e_gw1.20.49.1, IGS.gm_12_00101, IGS.gm_1_00708, IGS.gm_15_00081,
estExt_Genewise1.C_140072, gw1.29.169.1, estExt_Genewise1Plus.C_120596, estExt_fgenesh3_pg.C_290020, IGS.gm_2_00662, e_gw1.1.63.1, estExt_fgenesh3_pg.C_140030, estExt_fgenesh3_pg.C_40283, IGS.gm_26_00034, estExt_fgenesh3_kg.C_20011, IGS.gm_3_00417, IGS.gm_36_00035, IGS.gm_28_00097, IGS.gm_7_00334, IGS.gm_8_00044, gw1.5.601.1, IGS.gm_7_00435, fgenesh3_pg.C_scaffold_1000347, e_gw1.7.336.1, IGS.gm_22_00013, IGS.gm_23_00100, e_gw1.183.4.1, IGS.gm_25_00014, IGS.gm_6_00147, IGS.gm_14_00112,
IGS.gm_119_00004, IGS.gm_1_00801, estExt_fgenesh3_pg.C_230040, IGS.gm_1_00579, fgenesh3_pg.C_scaffold_11000045, IGS.gm_12_00291, IGS.gm_16_00277, estExt_fgenesh3_pg.C_50211, IGS.gm_17_00143, estExt_fgenesh3_pg.C_110055, estExt_Genewise1Plus.C_30306, IGS.gm_1_00503, IGS.gm_27_00014, IGS.gm_3_00025, IGS.gm_4_00516, IGS.gm_22_00019, IGS.gm_16_00194, IGS.gm_38_00011, IGS.gm_18_00141, IGS.gm_4_00507, IGS.gm_37_00044, IGS.gm_31_00002, fgenesh3_pg.C_scaffold_4000120, IGS.gm_3_00296, estExt_Genewise1.C_370023,
IGS.gm_8_00412, IGS.gm_4_00182, estExt_fgenesh3_kg.C_50009, IGS.gm_11_00277, estExt_Genewise1.C_10544, e_gw1.183.6.1, estExt_fgenesh3_pg.C_140157, fgenesh3_pg.C_scaffold_374000001, IGS.gm_1_00279, estExt_fgenesh3_pg.C_20362, IGS.gm_13_00373, fgenesh3_pg.C_scaffold_17000099, IGS.gm_28_00068, IGS.gm_16_00081, estExt_fgenesh3_pg.C_60240, IGS.gm_11_00141, IGS.gm_2_00658, estExt_Genewise1Plus.C_100229, IGS.gm_11_00128, fgenesh3_pm.C_scaffold_17000008, IGS.gm_4_00496, IGS.gm_15_00272, estExt_fgenesh3_pg.C_290024, e_gw1.716.2.1, fgenesh3_pg.C_scaffold_31000018,
estExt_fgenesh3_pg.C_290060, estExt_fgenesh3_pg.C_290072, fgenesh3_pg.C_scaffold_4000329, IGS.gm_5_00200, IGS.gm_18_00022, e_gw1.18.142.1, IGS.gm_23_00118, estExt_fgenesh3_pm.C_240005, IGS.gm_22_00018, IGS.gm_13_00087, estExt_fgenesh3_kg.C_10007, IGS.gm_2_00426, IGS.gm_15_00307, IGS.gm_12_00345, estExt_Genewise1.C_30514, estExt_Genewise1Plus.C_150245, estExt_fgenesh3_pg.C_130089, IGS.gm_12_00240, estExt_fgenesh3_pg.C_140031, IGS.gm_2_00427, IGS.gm_7_00434, estExt_Genewise1.C_250007, IGS.gm_4_00004, IGS.gm_16_00047, IGS.gm_21_00061,
IGS.gm_26_00117, IGS.gm_4_00164, estExt_Genewise1Plus.C_10541, IGS.gm_17_00264, e_gw1.5.219.1, IGS.gm_10_00138, estExt_Genewise1.C_260136, estExt_Genewise1Plus.C_80210, fgenesh3_pm.C_scaffold_10000017, IGS.gm_9_00189, e_gw1.3.808.1, estExt_Genewise1.C_210135, estExt_Genewise1.C_90033, IGS.gm_7_00026, fgenesh3_pg.C_scaffold_20000105, IGS.gm_18_00167, e_gw1.5.222.1, IGS.gm_6_00486, IGS.gm_9_00308, IGS.gm_23_00134, estExt_fgenesh3_pg.C_120185, estExt_fgenesh3_pg.C_70151, estExt_Genewise1.C_20128, IGS.gm_12_00087
